# Amino sugar and nucleotide sugar metabolism - Arcticibacterium luteifluviistationis
KEGG pathway als00520
Organism: Arcticibacterium luteifluviistationis (Prokaryotes > Bacteria > Bacteroidota > Arcticibacterium)
Projected from a reference pathway through KEGG orthologs, so not all of it need apply to this organism.
Class: Metabolism > Glycan biosynthesis and metabolism

GDP-Man biosynthesis, Fru-6P => GDP-Man (module M01000, complete in this genome):
Step 1: D-Fructose 6-phosphate <=> D-Mannose 6-phosphate. D-Mannose 6-phosphate <=> D-Fructose 6-phosphate (R00772, EC 5.3.1.8). Catalysed by mannose-6-phosphate isomerase: DJ013_14610.
Step 2: D-Mannose 6-phosphate <=> D-Mannose 1-phosphate (R01818, EC 5.4.2.8). Catalysed by phosphomannomutase: glmM (DJ013_14600).
Step 3: D-Mannose 1-phosphate <=> GDP-mannose. GTP + D-Mannose 1-phosphate <=> Diphosphate + GDP-mannose (R00885, EC 2.7.7.13). Catalysed by mannose-1-phosphate guanylyltransferase: DJ013_16170.

UDP-GlcA/GalA biosynthesis, UDP-Glc => UDP-GlcA => UDP-GalA (module M00999, complete in this genome):
Step 1: UDP-glucose => UDP-glucuronate. UDP-glucose + H2O + 2 NAD+ <=> UDP-glucuronate + 2 NADH + 2 H+ (R00286, EC 1.1.1.22). Catalysed by UDPglucose 6-dehydrogenase: DJ013_04505, DJ013_07585.
Step 2: UDP-glucuronate <=> UDP-D-galacturonate (R01385, EC 5.1.3.6). Catalysed by UDP-glucuronate 4-epimerase: DJ013_07120, DJ013_07640, DJ013_17390.

UDP-MurNAc biosynthesis, Fru-6P => UDP-MurNAc (module M00995, partly present):
Step 1: D-Fructose 6-phosphate => D-Glucosamine 6-phosphate. L-Glutamine + D-Fructose 6-phosphate <=> L-Glutamate + D-Glucosamine 6-phosphate (R00768, EC 2.6.1.16). Catalysed by glutamine---fructose-6-phosphate transaminase (isomerizing): glmS (DJ013_13445).
Step 2: D-Glucosamine 6-phosphate <=> alpha-D-Glucosamine 1-phosphate. Reaction R02060. No gene is listed for this step.
Step 3: alpha-D-Glucosamine 1-phosphate => N-Acetyl-alpha-D-glucosamine 1-phosphate. Reaction R05332. No gene is listed for this step.
Step 4: N-Acetyl-alpha-D-glucosamine 1-phosphate => UDP-N-acetyl-alpha-D-glucosamine. Reaction R00416. No gene is listed for this step.
Step 5: UDP-N-acetyl-alpha-D-glucosamine => UDP-N-acetyl-3-(1-carboxyvinyl)-D-glucosamine. Phosphoenolpyruvate + UDP-N-acetyl-alpha-D-glucosamine <=> UDP-N-acetyl-3-(1-carboxyvinyl)-D-glucosamine + Orthophosphate (R00660, EC 2.5.1.7). Catalysed by UDP-N-acetylglucosamine 1-carboxyvinyltransferase: murA (DJ013_12640).
Step 6: UDP-N-acetyl-3-(1-carboxyvinyl)-D-glucosamine => UDP-N-acetylmuramate. UDP-N-acetylmuramate + NAD+ <=> UDP-N-acetyl-3-(1-carboxyvinyl)-D-glucosamine + NADH + H+ (R03191, EC 1.3.1.98). Catalysed by UDP-N-acetylmuramate dehydrogenase: DJ013_15855. Alternatively: UDP-N-acetylmuramate + NADP+ <=> UDP-N-acetyl-3-(1-carboxyvinyl)-D-glucosamine + NADPH + H+ (R03192, EC 1.3.1.98). Catalysed by UDP-N-acetylmuramate dehydrogenase: DJ013_15855.

UDP-Glc biosynthesis, Glc => UDP-Glc (module M00549, partly present):
Step 1: alpha-D-Glucose => alpha-D-Glucose 6-phosphate. ATP + alpha-D-Glucose <=> ADP + alpha-D-Glucose 6-phosphate (R01786, EC 2.7.1.2). Catalysed by glucokinase: DJ013_10155, DJ013_10215, DJ013_17005. Alternatively: Polyphosphate + alpha-D-Glucose <=> Polyphosphate + alpha-D-Glucose 6-phosphate (R02189, EC 2.7.1.63). Catalysed by polyphosphate glucokinase: DJ013_10995.
Step 2: alpha-D-Glucose 6-phosphate <=> D-Glucose 1-phosphate. D-Glucose 1-phosphate <=> alpha-D-Glucose 6-phosphate (R00959, EC 5.4.2.2). Catalysed by phosphoglucomutase: DJ013_08010.
Step 3: D-Glucose 1-phosphate <=> UDP-glucose. Reaction R00289. No gene is listed for this step.

Further reactions:
* 1,6-Anhydro-N-acetyl-beta-muramate => N-Acetylmuramic acid 6-phosphate. ATP + 1,6-Anhydro-N-acetyl-beta-muramate + H2O <=> ADP + N-Acetylmuramic acid 6-phosphate (R12755, EC 2.7.1.170). Catalysed by anhydro-N-acetylmuramic acid kinase: DJ013_16815.
* alpha-D-Galactose => alpha-D-Galactose 1-phosphate. ATP + alpha-D-Galactose <=> ADP + alpha-D-Galactose 1-phosphate (R01092, EC 2.7.1.6). Catalysed by galactokinase: DJ013_09075.
* UDP-glucose <=> UDP-alpha-D-galactose (R00291, EC 5.1.3.2). Catalysed by UDP-glucose 4-epimerase: galE (DJ013_07925), DJ013_21655.
* D-Glucosamine 6-phosphate => D-Fructose 6-phosphate. D-Glucosamine 6-phosphate + H2O <=> D-Fructose 6-phosphate + Ammonia (R00765, EC 3.5.99.6). Catalysed by glucosamine-6-phosphate deaminase: DJ013_00930, nagB (DJ013_16605), DJ013_20705.
* Chitin => N-Acetyl-D-glucosamine. Chitin + H2O <=> N-Acetyl-D-glucosamine + Chitin (R01206, EC 3.2.1.14). Catalysed by chitinase: DJ013_08250.
* N-Acetyl-D-glucosamine 6-phosphate => D-Glucosamine 6-phosphate. N-Acetyl-D-glucosamine 6-phosphate + H2O <=> D-Glucosamine 6-phosphate + Acetate (R02059, EC 3.5.1.25). Catalysed by N-acetylglucosamine-6-phosphate deacetylase: nagA (DJ013_00935), nagA (DJ013_04175).
* D-Glucosaminide => D-Glucosamine. D-Glucosamine + D-Glucosaminide <=> D-Glucosaminide + H2O (R01966, EC 3.2.1.165). Catalysed by exo-1,4-beta-D-glucosaminidase: DJ013_10140.
* Chitin => Chitobiose. Chitin + H2O <=> Chitobiose + Chitin (R02334, EC 3.2.1.14). Catalysed by chitinase: DJ013_08250.
* Chitobiose => N-Acetyl-D-glucosamine. Chitobiose + H2O <=> 2 N-Acetyl-D-glucosamine (R00022, EC 3.2.1.52). Catalysed by beta-N-acetylhexosaminidase: DJ013_12960, DJ013_15575; hexosaminidase: DJ013_11715, DJ013_12530, DJ013_14180.
* N-Acetylmuramic acid 6-phosphate <=> N-Acetyl-D-glucosamine 6-phosphate. (R)-Lactate + N-Acetyl-D-glucosamine 6-phosphate <=> N-Acetylmuramic acid 6-phosphate + H2O (R08555, EC 4.2.1.126). Catalysed by N-acetylmuramic acid 6-phosphate etherase: murQ (DJ013_17325).
* alpha-D-Glucose 6-phosphate <=> beta-D-Fructose 6-phosphate (R02740, EC 5.3.1.9). Catalysed by glucose-6-phosphate isomerase: DJ013_03045.
* alpha-D-Glucose 6-phosphate <=> D-Fructose 6-phosphate (R13199, EC 5.3.1.9). Catalysed by glucose-6-phosphate isomerase: DJ013_03045.
* D-Glucose 1-phosphate <=> CDP-glucose. CTP + D-Glucose 1-phosphate <=> Diphosphate + CDP-glucose (R00956, EC 2.7.7.33). Catalysed by glucose-1-phosphate cytidylyltransferase: rfbF (DJ013_21650).
* D-Glucose 1-phosphate => dTDP-glucose. dTTP + D-Glucose 1-phosphate <=> Diphosphate + dTDP-glucose (R02328, EC 2.7.7.24). Catalysed by glucose-1-phosphate thymidylyltransferase: rfbA (DJ013_07935).
* D-Fructose => D-Fructose 6-phosphate. ATP + D-Fructose <=> ADP + D-Fructose 6-phosphate (R00760, EC 2.7.1.4). Catalysed by fructokinase: DJ013_12760.

Modules complete in this genome:
* UDP-GlcA/GalA biosynthesis, UDP-Glc => UDP-GlcA => UDP-GalA (M00999)
* GDP-Man biosynthesis, Fru-6P => GDP-Man (M01000)
